Selenocompound metabolism in unclassified Clostridiales Family XIII. Incertae Sedis (metagenomic species pangenome msp_0472)
Subsystem of Gut microbiome atlas model msp_0472, a genome-scale metabolic model of unclassified Clostridiales Family XIII. Incertae Sedis (metagenomic species pangenome msp_0472). It holds 5 reactions.
The model file names no subsystems; reactions are grouped by the subsystem or pathway that their identifiers have in BiGG, VMH, KEGG or MetaCyc, so a group may be only a fragment of its pathway.

reaction | equation | compartment | EC | gene rule | PMID
Selenomethionine methanethiol-lyase (deaminating) | H2O + Selenomethionine <=> NH3 + 2-Oxobutyrate + Methaneselenol | cytosol | 4.4.1.11 | - | -
Selenocystathionine L-homocysteine-lyase (deaminating) | H2O + Selenocystathionine => NH3 + Pyruvate + Selenohomocysteine | cytosol | 4.4.1.8 | - | -
Hydrogen selenide:NADP+ oxidoreductase | 3 NADPH + 3 H+ + Selenite => 3 H2O + 3 NADP + Selenide | cytosol | 1.8.1.- | - | -
ATP:selenide, water phosphotransferase | H2O + ATP + Selenide <=> Phosphate + AMP + 2 H+ + Selenophosphate | cytosol | 2.7.9.3 | - | -
selenocysteine synthase | 2 H+ + Selenophosphate + L-Seryl-tRNA(Sec) <=> Phosphate + L-Selenocysteinyl-tRNA(Sec) | cytosol | 2.9.1.1 | - | -